Organism: Pelagicoccus albus. Proteins placed by automatic annotation (unreviewed entries).

Sub-pathway: FAD from FMN
Step 1 of 1: FAD synthase (EC 2.7.7.2); riboflavin kinase (EC 2.7.1.26). Genes: ribF (H5P27_03605, A0A7X1E7E4)
  FMN + ATP + H(+) = FAD + diphosphate [RHEA:17237]
  riboflavin + ATP = FMN + ADP + H(+) [RHEA:14357]

Pathway: FAD biosynthesis (cofactor biosynthesis) in Pelagicoccus albus.
